FAD biosynthesis in Psychrobacillus glaciei

Class: Cofactor biosynthesis. Proteins placed by automatic annotation (unreviewed entries).

Sub-pathway: FAD from FMN
Step 1 of 1: FAD synthase (EC 2.7.7.2); riboflavin kinase (EC 2.7.1.26). Genes: ribF (PB01_06890, A0A5J6SQZ8)
  FMN + ATP + H(+) = FAD + diphosphate [RHEA:17237]
  riboflavin + ATP = FMN + ADP + H(+) [RHEA:14357]
